Organism: Blautia obeum A2-162. Proteins placed by automatic annotation (unreviewed entries).

Sub-pathway: L-lactaldehyde and glycerone phosphate from L-fucose
Step 1 of 3: L-fucose isomerase (EC 5.3.1.25). Genes: fucI (CK5_18380, D4LR21)
  L-fucose = L-fuculose [RHEA:17233]

Pathway: L-fucose degradation (carbohydrate degradation) in Blautia obeum A2-162.
